A KEGG organism pathway
Organism: Candidatus Niyogiibacteriota bacterium NC_groundwater_707_Ag_S-0.2um_45_26 (Prokaryotes > Bacteria > Bacteria incertae sedis > Bacteria candidate phyla)
Projected from a reference pathway through KEGG orthologs, so not all of it need apply to this organism.
Only part of this genome's gene assignments is listed here.

[Reactions]
UDP-N-acetyl-alpha-D-glucosamine => UDP-2-acetamido-2,6-dideoxy-beta-L-arabino-hexos-4-ulose. UDP-N-acetyl-alpha-D-glucosamine <=> UDP-2-acetamido-2,6-dideoxy-beta-L-arabino-hexos-4-ulose + H2O (R09697, EC 4.2.1.115). Catalysed by UDP-N-acetylglucosamine 4,6-dehydratase: pseB (HYY55_00095).
UDP-N-acetyl-alpha-D-glucosamine => N-Acetyl-D-mannosamine. UDP-N-acetyl-alpha-D-glucosamine + H2O <=> N-Acetyl-D-mannosamine + UDP (R00414, EC 3.2.1.183). Catalysed by UDP-N-acetylglucosamine 2-epimerase (hydrolysing): neuC (HYY55_00045).
2,4-Bis(acetamido)-2,4,6-trideoxy-beta-L-altropyranose => Pseudaminic acid. 2,4-Bis(acetamido)-2,4,6-trideoxy-beta-L-altropyranose + Phosphoenolpyruvate + H2O <=> Pseudaminic acid + Orthophosphate (R09841, EC 2.5.1.97). Catalysed by pseudaminic acid synthase: pseI (HYY55_00155).
Sedoheptulose 7-phosphate <=> D-glycero-beta-D-manno-Heptose 7-phosphate (R05645, EC 5.3.1.28). Catalysed by D-sedoheptulose 7-phosphate isomerase: HYY55_04605.
D-Glucose 1-phosphate => dTDP-glucose. dTTP + D-Glucose 1-phosphate <=> Diphosphate + dTDP-glucose (R02328, EC 2.7.7.24). Catalysed by UDP-N-acetylglucosamine diphosphorylase / glucose-1-phosphate thymidylyltransferase / UDP-N-acetylgalactosamine diphosphorylase / glucosamine-1-phosphate N-acetyltransferase / galactosamine-1-phosphate N-acetyltransferase: HYY55_03975.
Sedoheptulose 7-phosphate <=> D-glycero-alpha-D-manno-Heptose 7-phosphate (R09769, EC 5.3.1.28). Catalysed by D-sedoheptulose 7-phosphate isomerase: HYY55_04605.
GDP-mannose => GDP-4-dehydro-6-deoxy-D-mannose. GDP-mannose <=> GDP-4-dehydro-6-deoxy-D-mannose + H2O (R00888, EC 4.2.1.47). Catalysed by GDPmannose 4,6-dehydratase: gmd (HYY55_04645).
N-Acetyl-alpha-D-glucosamine 1-phosphate => UDP-N-acetyl-alpha-D-glucosamine. UTP + N-Acetyl-alpha-D-glucosamine 1-phosphate <=> Diphosphate + UDP-N-acetyl-alpha-D-glucosamine (R00416, EC 2.7.7.23). Catalysed by UDP-N-acetylglucosamine diphosphorylase / glucose-1-phosphate thymidylyltransferase / UDP-N-acetylgalactosamine diphosphorylase / glucosamine-1-phosphate N-acetyltransferase / galactosamine-1-phosphate N-acetyltransferase: HYY55_03975.

This pathway is O-Antigen nucleotide sugar biosynthesis - Candidatus Niyogiibacteriota bacterium NC_groundwater_707_Ag_S-0.2um_45_26.
KEGG pathway nbn00541
Class: Metabolism > Glycan biosynthesis and metabolism
